A KEGG organism pathway
Organism: Guyparkeria halophila (Prokaryotes > Bacteria > other Gammaproteobacteria > Guyparkeria)
The steps and any description are KEGG's general ones. This genome's genes are matched to them by orthology.

Reaction sequence 1 (genes listed for only part of it)
1. CO2 + D-Ribulose 1,5-bisphosphate => 3-Phospho-D-glycerate. D-Ribulose 1,5-bisphosphate + CO2 + H2O <=> 2 3-Phospho-D-glycerate (R00024, EC 4.1.1.39). Catalysed by ribulose-bisphosphate carboxylase large chain: GM160_03945; ribulose-bisphosphate carboxylase small chain: GM160_03940.
2. 3-Phospho-D-glycerate => 3-Phospho-D-glyceroyl phosphate. ATP + 3-Phospho-D-glycerate <=> ADP + 3-Phospho-D-glyceroyl phosphate (R01512, EC 2.7.2.3). Catalysed by phosphoglycerate kinase: pgk (GM160_10785).
3. 3-Phospho-D-glyceroyl phosphate => D-Glyceraldehyde 3-phosphate. D-Glyceraldehyde 3-phosphate + Orthophosphate + NAD+ <=> 3-Phospho-D-glyceroyl phosphate + NADH + H+ (R01061, EC 1.2.1.12). Catalysed by glyceraldehyde 3-phosphate dehydrogenase (phosphorylating): gap (GM160_10790).
4. D-Glyceraldehyde 3-phosphate <=> Glycerone phosphate (R01015, EC 5.3.1.1). Catalysed by triosephosphate isomerase (TIM): GM160_04760.
5. D-Glyceraldehyde 3-phosphate + Glycerone phosphate => D-Fructose 1,6-bisphosphate. D-Fructose 1,6-bisphosphate <=> Glycerone phosphate + D-Glyceraldehyde 3-phosphate (R01068, EC 4.1.2.13). Catalysed by fructose-bisphosphate aldolase, class I: GM160_07175; fructose-bisphosphate aldolase, class II: GM160_10775.
6. D-Fructose 1,6-bisphosphate => D-Fructose 6-phosphate. D-Fructose 1,6-bisphosphate + H2O <=> D-Fructose 6-phosphate + Orthophosphate (R00762, EC 3.1.3.11). Catalysed by fructose-1,6-bisphosphatase I: GM160_01105.
7. D-Fructose 6-phosphate + D-Glyceraldehyde 3-phosphate <=> D-Erythrose 4-phosphate + D-Xylulose 5-phosphate (R01067, EC 2.2.1.1). Catalysed by transketolase: tkt (GM160_10795).
8. D-Erythrose 4-phosphate + Glycerone phosphate => Sedoheptulose 1,7-bisphosphate. Sedoheptulose 1,7-bisphosphate <=> Glycerone phosphate + D-Erythrose 4-phosphate (R01829, EC 4.1.2.13). Catalysed by fructose-bisphosphate aldolase, class I: GM160_07175; fructose-bisphosphate aldolase, class II: GM160_10775.
9. From the product of step 7: D-Erythrose 4-phosphate + D-Fructose 6-phosphate => Sedoheptulose 7-phosphate + D-Glyceraldehyde 3-phosphate. Sedoheptulose 7-phosphate + D-Glyceraldehyde 3-phosphate <=> D-Erythrose 4-phosphate + D-Fructose 6-phosphate (R08575, EC 2.2.1.2). Catalysed by transaldolase: tal (GM160_11475).
10. From the product of step 8: Sedoheptulose 1,7-bisphosphate => Sedoheptulose 7-phosphate. Reaction R01845. No gene is listed for this step.
11. Sedoheptulose 7-phosphate + D-Glyceraldehyde 3-phosphate <=> D-Ribose 5-phosphate + D-Xylulose 5-phosphate (R01641, EC 2.2.1.1). Catalysed by transketolase: tkt.
12. D-Ribose 5-phosphate <=> D-Ribulose 5-phosphate (R01056, EC 5.3.1.6). Catalysed by ribose 5-phosphate isomerase A: rpiA (GM160_02760).
13. From the product of step 11: D-Xylulose 5-phosphate => D-Ribulose 5-phosphate. D-Ribulose 5-phosphate <=> D-Xylulose 5-phosphate (R01529, EC 5.1.3.1). Catalysed by ribulose-phosphate 3-epimerase: GM160_01170.
14. D-Ribulose 5-phosphate => D-Ribulose 1,5-bisphosphate. ATP + D-Ribulose 5-phosphate <=> ADP + D-Ribulose 1,5-bisphosphate (R01523, EC 2.7.1.19). Catalysed by phosphoribulokinase: GM160_01480.

Reaction sequence 2 (genes listed for only part of it)
1. Phosphoenolpyruvate => Oxaloacetate. Orthophosphate + Oxaloacetate <=> H2O + Phosphoenolpyruvate + CO2 (R00345, EC 4.1.1.31). Catalysed by phosphoenolpyruvate carboxylase: GM160_06545.
2. Oxaloacetate => (S)-Malate. Reaction R00343. No gene is listed for this step.
3. (S)-Malate <=> Pyruvate + CO2. (S)-Malate + NADP+ <=> Pyruvate + CO2 + NADPH + H+ (R00216, EC 1.1.1.40). Catalysed by malate dehydrogenase (oxaloacetate-decarboxylating)(NADP+): GM160_01415.
4. Pyruvate => Phosphoenolpyruvate. Reaction R00206. No gene is listed for this step.

The pathway described above: Carbon fixation in photosynthetic organisms - Guyparkeria halophila
KEGG pathway ghl00710
Class: Metabolism > Energy metabolism

Modules complete in this genome
Reductive pentose phosphate cycle (Calvin cycle) (M00165)
